# Valine, leucine and isoleucine degradation - Algirhabdus cladophorae
KEGG pathway acld00280
Organism: Algirhabdus cladophorae (Prokaryotes > Bacteria > Alphaproteobacteria > Algirhabdus)
Derived from the reference map by orthology, which does not show that the pathway is active here.
Only part of this genome's gene assignments is listed here.
Class: Metabolism > Amino acid metabolism

Propanoyl-CoA metabolism, propanoyl-CoA => succinyl-CoA (module M00741, partly present):
1. Propanoyl-CoA => (S)-Methylmalonyl-CoA. ATP + Propanoyl-CoA + HCO3- <=> ADP + Orthophosphate + (S)-Methylmalonyl-CoA (R01859, EC 6.4.1.3). Catalysed by propionyl-CoA carboxylase beta subunit: ACIRQ6_12325.
2. (S)-Methylmalonyl-CoA <=> (R)-Methylmalonyl-CoA. (R)-Methylmalonyl-CoA <=> (S)-Methylmalonyl-CoA (R02765, EC 5.1.99.1). Catalysed by methylmalonyl-CoA/ethylmalonyl-CoA epimerase: mce (ACIRQ6_03945).
3. (R)-Methylmalonyl-CoA <=> Succinyl-CoA (R00833, EC 5.4.99.2). Catalysed by methylmalonyl-CoA mutase: scpA (ACIRQ6_12280).

Further reactions:
  Enzyme N6-(dihydrolipoyl)lysine => Enzyme N6-(lipoyl)lysine. Enzyme N6-(dihydrolipoyl)lysine + NAD+ <=> Enzyme N6-(lipoyl)lysine + NADH + H+ (R07618, EC 1.8.1.4). Catalysed by dihydrolipoyl dehydrogenase: lpdA (ACIRQ6_03130), lpdA (ACIRQ6_05835).
  (S)-3-Hydroxy-3-methylglutaryl-CoA => Acetoacetate. (S)-3-Hydroxy-3-methylglutaryl-CoA <=> Acetyl-CoA + Acetoacetate (R01360, EC 4.1.3.4). Catalysed by hydroxymethylglutaryl-CoA lyase: ACIRQ6_04280.
  Acetyl-CoA <=> Acetoacetyl-CoA. 2 Acetyl-CoA <=> CoA + Acetoacetyl-CoA (R00238, EC 2.3.1.9). Catalysed by acetyl-CoA C-acetyltransferase: ACIRQ6_18405.
  (S)-Methylmalonate semialdehyde => Methylmalonate. (S)-Methylmalonate semialdehyde + NAD+ + H2O <=> Methylmalonate + NADH + H+ (R03869, EC 1.2.1.3). Catalysed by aldehyde dehydrogenase (NAD+): ACIRQ6_00035.
